A KEGG organism pathway
Organism: Flavihumibacter rivuli (Prokaryotes > Bacteria > Bacteroidota > Flavihumibacter)
Genes are placed on KEGG's reference pathway by orthology. The organism may not use every step.
Only part of this genome's gene assignments is listed here.

Genes:
metH (KJS94_11490): methionine synthase [K00548; EC 2.1.1.13]
KJS94_18135: glycine hydroxymethyltransferase [K00600; EC 2.1.2.1]

This pathway is Folate transport and metabolism - Flavihumibacter rivuli.
KEGG pathway flv04981
Class: Organismal Systems > Digestive system
